Organism: Eragrostis curvula
Source: MapMan bin assignment (PLAZA 5.0)

Genes assigned to this bin (1):
- EJB05_25416

MapMan bin: Protein translocation > peroxisome > PEX19 insertion system > PEX3-recruiting component PEX16
Identifier: 23.4.2.3
Parent bin: Protein translocation > peroxisome > PEX19 insertion system
